Clusters of the STRING functional association network
Organism: Chara braunii

Mixed, incl. Mannan endo-1,4-beta-mannosidase-like, and Ribonuclease MRP complex: CBR_g248, CBR_g24351, CBR_g32225, CBR_g66700, CBR_g3425, CBR_g20432, CBR_g30352, CBR_g39298, CBR_g40851, CBR_g44312, CBR_g46717, CBR_g49498, CBR_g813, CBR_g1118, CBR_g3620, CBR_g6693, CBR_g6715, CBR_g10910, CBR_g17052, CBR_g17067, CBR_g17068, CBR_g17558, CBR_g20252, CBR_g20336, CBR_g21130, CBR_g23611, CBR_g23982, CBR_g26277, CBR_g27783, CBR_g32037, CBR_g32116, CBR_g34347, CBR_g36337, CBR_g37146, CBR_g39764, CBR_g41403, CBR_g41368, CBR_g44397, CBR_g45396, CBR_g48398
Mixed, incl. Homeobox, and MATH/TRAF domain: CBR_g248, CBR_g66700, CBR_g3425, CBR_g20432, CBR_g39298, CBR_g40851, CBR_g813, CBR_g6693, CBR_g17558, CBR_g20252, CBR_g21130, CBR_g23611, CBR_g23982, CBR_g26277, CBR_g36337, CBR_g37146, CBR_g39764, CBR_g44397, CBR_g45396
Mixed, incl. BTB/POZ and MATH domain-containing protein 1-6, and Meprin and TRAF homology: CBR_g20432, CBR_g17558, CBR_g21130, CBR_g23611, CBR_g23982, CBR_g26277, CBR_g37146, CBR_g39764
Signaling by TGFB family members, and Homeobox-DDT domain protein RLT1/2: CBR_g40851, CBR_g813, CBR_g20252, CBR_g36337, CBR_g44397, CBR_g45396
Ribonuclease MRP complex, and Mannan endo-1,4-beta-mannosidase-like: CBR_g24351, CBR_g32225, CBR_g30352, CBR_g44312, CBR_g46717, CBR_g49498, CBR_g1118, CBR_g6715, CBR_g10910, CBR_g17052, CBR_g17067, CBR_g17068, CBR_g20336, CBR_g27783, CBR_g32116, CBR_g41368, CBR_g48398
Ribonuclease MRP complex, and tRNA 5-leader removal: CBR_g46717, CBR_g49498, CBR_g6715, CBR_g10910, CBR_g17052, CBR_g17068, CBR_g20336, CBR_g27783, CBR_g41368, CBR_g48398
Ribonuclease MRP complex: CBR_g46717, CBR_g6715, CBR_g27783, CBR_g41368, CBR_g48398
Mixed, incl. Meiotic cytokinesis, and Protein indeterminate-domain 1-16: CBR_g12340, CBR_g30411, CBR_g38144, CBR_g38162, CBR_g44918, CBR_g46858, CBR_g46859
Methane metabolism, and Regulation of development, heterochronic: CBR_g40569, CBR_g55475, CBR_g8995, CBR_g8997, CBR_g34865
Mixed, incl. Cellulose synthase activity, and Glycoprotein: CBR_g38451, CBR_g20399, CBR_g29899, CBR_g29886, CBR_g29890, CNGC6, CBR_g31707, CBR_g31239, CBR_g38962, CBR_g45235, CBR_g46247, CBR_g46708, CBR_g48701, CBR_g50366, CBR_g72638, CBR_g84829, CBR_g81586, CBR_g84830, CBR_g3034, CBR_g3191, CBR_g3681, CBR_g4598, CBR_g8119, CBR_g8210, CBR_g8458, GUN1, CBR_g11196, CBR_g16898, CBR_g17664, CBR_g19406, CBR_g21098, CBR_g22266, CBR_g23352, CBR_g23951, CBR_g24005, CBR_g26182, CBR_g26240, CBR_g27793, CBR_g27893, CBR_g29292, CBR_g31172, CBR_g31308, CBR_g31307, CBR_g31414, CBR_g31425, CBR_g31417, CBR_g31959, CBR_g33920, CBR_g36336, CBR_g37828, CBR_g38148, CBR_g40021, CBR_g40324, CBR_g41788, CBR_g49201, CBR_g50122, CBR_g52173
Mixed, incl. Cellulose synthase activity, and Plant galacturonosyltransferase GAUT: CBR_g38451, CBR_g31707, CBR_g38962, CBR_g45235, CBR_g46247, CBR_g46708, CBR_g48701, CBR_g50366, CBR_g72638, CBR_g84829, CBR_g84830, CBR_g3034, CBR_g3191, CBR_g3681, CBR_g4598, CBR_g8210, CBR_g8458, CBR_g11196, CBR_g16898, CBR_g19406, CBR_g21098, CBR_g22266, CBR_g23352, CBR_g23951, CBR_g24005, CBR_g26182, CBR_g26240, CBR_g29292, CBR_g31308, CBR_g31307, CBR_g31959, CBR_g33920, CBR_g36336, CBR_g37828, CBR_g38148, CBR_g40324, CBR_g49201, CBR_g52173
Mixed, incl. Cellulose synthase activity, and Plant galacturonosyltransferase GAUT: CBR_g38451, CBR_g31707, CBR_g38962, CBR_g45235, CBR_g46247, CBR_g46708, CBR_g48701, CBR_g50366, CBR_g72638, CBR_g3034, CBR_g3191, CBR_g3681, CBR_g4598, CBR_g8458, CBR_g11196, CBR_g19406, CBR_g21098, CBR_g22266, CBR_g23352, CBR_g23951, CBR_g24005, CBR_g26182, CBR_g26240, CBR_g29292, CBR_g31308, CBR_g31307, CBR_g31959, CBR_g33920, CBR_g36336, CBR_g37828, CBR_g38148, CBR_g49201, CBR_g52173
Mixed, incl. Cellulose synthase activity, and SH3 domain: CBR_g38451, CBR_g31707, CBR_g38962, CBR_g45235, CBR_g46247, CBR_g46708, CBR_g48701, CBR_g50366, CBR_g72638, CBR_g3034, CBR_g3681, CBR_g8458, CBR_g11196, CBR_g21098, CBR_g22266, CBR_g23352, CBR_g23951, CBR_g26240, CBR_g29292, CBR_g31308, CBR_g31307, CBR_g31959, CBR_g33920, CBR_g36336, CBR_g37828, CBR_g38148, CBR_g49201, CBR_g52173
Mixed, incl. Cellulose synthase activity, and LRAT domain: CBR_g38451, CBR_g31707, CBR_g38962, CBR_g45235, CBR_g46247, CBR_g48701, CBR_g72638, CBR_g3034, CBR_g3681, CBR_g8458, CBR_g21098, CBR_g22266, CBR_g23352, CBR_g23951, CBR_g29292, CBR_g31308, CBR_g31959, CBR_g33920, CBR_g36336, CBR_g37828, CBR_g38148, CBR_g49201, CBR_g52173
Mixed, incl. Cellulose synthase activity, and SH3 domain: CBR_g38451, CBR_g31707, CBR_g45235, CBR_g46247, CBR_g72638, CBR_g3034, CBR_g3681, CBR_g8458, CBR_g22266, CBR_g23951, CBR_g29292, CBR_g31308, CBR_g33920, CBR_g36336, CBR_g38148
Mixed, incl. Cellulose biosynthesis, and Protein of unknown function (DUF616): CBR_g38451, CBR_g31707, CBR_g46247, CBR_g3034, CBR_g3681, CBR_g8458, CBR_g36336
SH3 domain, and Cellulose biosynthesis: CBR_g72638, CBR_g22266, CBR_g23951, CBR_g29292, CBR_g31308
Mixed, incl. Glycoprotein, and PUB protein, U-box domain, plant: CBR_g20399, CBR_g29899, CBR_g29886, CBR_g29890, CBR_g31239, CBR_g81586, CBR_g8119, CBR_g17664, CBR_g27793, CBR_g27893, CBR_g31172, CBR_g31414, CBR_g31425, CBR_g31417, CBR_g40021, CBR_g41788, CBR_g50122
Glycoprotein, and PUB protein, U-box domain, plant: CBR_g20399, CBR_g29899, CBR_g29886, CBR_g31239, CBR_g81586, CBR_g17664, CBR_g27793, CBR_g27893, CBR_g31414, CBR_g31417, CBR_g41788, CBR_g50122
Mixed, incl. Glycoprotein, and Auxin signaling pathway: CBR_g20399, CBR_g29899, CBR_g31239, CBR_g17664, CBR_g41788, CBR_g50122
Mixed, incl. LDL receptor-like superfamily, and Cell adhesion: CBR_g7, CBR_g3, CBR_g197, CBR_g49930, CBR_g31700, CBR_g48301, CBR_g50767, CBR_g3714, CBR_g4093, CBR_g6268, CBR_g6270, CBR_g6269, CBR_g6473, CBR_g6470, CBR_g6472, CBR_g6478, CBR_g6465, CBR_g6467, CBR_g6561, CBR_g12687, CBR_g12889, CBR_g17719, CBR_g20006, CBR_g20200, CBR_g22080, CBR_g27979, CBR_g29650, CBR_g30077, CBR_g31375, CBR_g31373, CBR_g31507, CBR_g34421, CBR_g34427, CBR_g36829, CBR_g37154, CBR_g37793, CBR_g37983, CBR_g37984, CBR_g41051, CBR_g41497, CBR_g41493, CBR_g42055, CBR_g42049, CBR_g42056, CBR_g42130, CBR_g42046, CBR_g44440, CBR_g45488, CBR_g46021, Prx06, CBR_g68202
Mixed, incl. LDL receptor-like superfamily, and Cell adhesion: CBR_g7, CBR_g3, CBR_g197, CBR_g49930, CBR_g31700, CBR_g48301, CBR_g50767, CBR_g3714, CBR_g4093, CBR_g6268, CBR_g6270, CBR_g6470, CBR_g6472, CBR_g6478, CBR_g6465, CBR_g6467, CBR_g6561, CBR_g12687, CBR_g17719, CBR_g20006, CBR_g20200, CBR_g22080, CBR_g27979, CBR_g30077, CBR_g31375, CBR_g31373, CBR_g31507, CBR_g34421, CBR_g34427, CBR_g36829, CBR_g37793, CBR_g37983, CBR_g37984, CBR_g41051, CBR_g41493, CBR_g42055, CBR_g42049, CBR_g42056, CBR_g42130, CBR_g42046, CBR_g45488, CBR_g46021, CBR_g68202
Mixed, incl. LDL receptor-like superfamily, and Cell adhesion: CBR_g7, CBR_g3, CBR_g49930, CBR_g31700, CBR_g48301, CBR_g50767, CBR_g4093, CBR_g6268, CBR_g6470, CBR_g6472, CBR_g6478, CBR_g6465, CBR_g6561, CBR_g12687, CBR_g17719, CBR_g20006, CBR_g20200, CBR_g22080, CBR_g27979, CBR_g30077, CBR_g31375, CBR_g31373, CBR_g31507, CBR_g34421, CBR_g36829, CBR_g37793, CBR_g37983, CBR_g37984, CBR_g41051, CBR_g41493, CBR_g42049, CBR_g42056, CBR_g42130, CBR_g42046, CBR_g45488, CBR_g46021, CBR_g68202
Mixed, incl. LDL receptor-like superfamily, and Cell adhesion: CBR_g7, CBR_g3, CBR_g49930, CBR_g31700, CBR_g48301, CBR_g50767, CBR_g4093, CBR_g6268, CBR_g6472, CBR_g6478, CBR_g6465, CBR_g6561, CBR_g12687, CBR_g17719, CBR_g20006, CBR_g20200, CBR_g22080, CBR_g27979, CBR_g30077, CBR_g31375, CBR_g31373, CBR_g31507, CBR_g34421, CBR_g36829, CBR_g37983, CBR_g37984, CBR_g41051, CBR_g41493, CBR_g42130, CBR_g42046, CBR_g46021, CBR_g68202
Mixed, incl. Cell adhesion, and Calmodulin binding protein, central domain: CBR_g7, CBR_g3, CBR_g49930, CBR_g31700, CBR_g48301, CBR_g50767, CBR_g4093, CBR_g6472, CBR_g6561, CBR_g12687, CBR_g17719, CBR_g20006, CBR_g20200, CBR_g22080, CBR_g27979, CBR_g30077, CBR_g31375, CBR_g31373, CBR_g31507, CBR_g36829, CBR_g37983, CBR_g37984, CBR_g41051, CBR_g41493, CBR_g42130, CBR_g46021, CBR_g68202
Mixed, incl. Calmodulin binding protein, central domain, and Cell-matrix adhesion: CBR_g7, CBR_g3, CBR_g49930, CBR_g31700, CBR_g48301, CBR_g50767, CBR_g4093, CBR_g6561, CBR_g12687, CBR_g20006, CBR_g20200, CBR_g31375, CBR_g31373, CBR_g37984, CBR_g46021
Cell adhesion molecule binding, and Calmodulin binding protein, central domain: CBR_g3, CBR_g50767, CBR_g6561, CBR_g12687, CBR_g31375, CBR_g31373
Mixed, incl. MAC/Perforin domain, and Cell-matrix adhesion: CBR_g49930, CBR_g31700, CBR_g4093, CBR_g20006, CBR_g20200, CBR_g37984, CBR_g46021
Mixed, incl. CYTH domain, and Uracil metabolic process: CBR_g17719, CBR_g22080, CBR_g27979, CBR_g31507, CBR_g36829
Mixed, incl. CHAT domain, and Degradation of aromatic compounds: CBR_g39249, CBR_g39962, CBR_g70696, CBR_g70721, CBR_g2737, CBR_g4681, CBR_g6393, CBR_g8241, CBR_g8698, CBR_g19438, CBR_g40403, CBR_g42154, CBR_g45622, CBR_g45620, CBR_g46452, CBR_g48858, CBR_g48969, CBR_g53711, CBR_g57332, CBR_g59364
Mixed, incl. CHAT domain, and Degradation of aromatic compounds: CBR_g39962, CBR_g70696, CBR_g2737, CBR_g6393, CBR_g8698, CBR_g19438, CBR_g40403, CBR_g42154, CBR_g45622, CBR_g45620, CBR_g46452, CBR_g48969, CBR_g57332, CBR_g59364
Mixed, incl. CHAT domain, and Lysosome organization: CBR_g70696, CBR_g6393, CBR_g8698, CBR_g19438, CBR_g40403, CBR_g45622
Mixed, incl. Regulation of glucan biosynthetic process, and PUB protein, U-box domain, plant: CBR_g39249, CBR_g70721, CBR_g4681, CBR_g8241, CBR_g48858, CBR_g53711
Mixed, incl. Circadian rhythm - plant, and ADP/ATP carrier protein, eukaryotic type: CBR_g79910, CBR_g24312, CBR_g32235, CBR_g3467, CBR_g4329, CBR_g12532, CBR_g21852, CBR_g30333, CBR_g34735, CBR_g46725, CBR_g48720, CBR_g50325, CBR_g66814, CBR_g70727, CBR_g70709, CBR_g882, CBR_g4083, CBR_g8315, CBR_g8681, CBR_g12060, CBR_g16806, CBR_g16882, CBR_g17668, CBR_g20064, CBR_g21123, CBR_g21302, CBR_g23534, CBR_g26455, CBR_g27895, CBR_g28670, CBR_g30089, CBR_g30074, CBR_g30571, CBR_g31424, CBR_g32487, CBR_g34027, CBR_g34951, CBR_g36809, CBR_g37305, CBR_g37571, CBR_g37854, CBR_g39043, CBR_g39040, CBR_g39694, CBR_g39562, CBR_g40491, CBR_g42082, CBR_g45962, CBR_g46364, CBR_g47108, CBR_g48234, CBR_g49333, CBR_g49636, CBR_g51017, CBR_g54444, CBR_g54419, CBR_g57652, CBR_g65209, CBR_g70955
Mixed, incl. ADP/ATP carrier protein, eukaryotic type, and Circadian rhythm - plant: CBR_g79910, CBR_g24312, CBR_g21852, CBR_g46725, CBR_g48720, CBR_g70727, CBR_g70709, CBR_g882, CBR_g8681, CBR_g12060, CBR_g17668, CBR_g21123, CBR_g27895, CBR_g30074, CBR_g32487, CBR_g34027, CBR_g36809, CBR_g39694, CBR_g39562, CBR_g46364, CBR_g47108, CBR_g48234, CBR_g49333, CBR_g49636, CBR_g54444, CBR_g54419, CBR_g65209, CBR_g70955
Mixed, incl. ADP/ATP carrier protein, eukaryotic type, and Protein peptidyl-prolyl isomerization: CBR_g79910, CBR_g21852, CBR_g48720, CBR_g70727, CBR_g70709, CBR_g882, CBR_g12060, CBR_g17668, CBR_g32487, CBR_g34027, CBR_g36809, CBR_g39694, CBR_g39562, CBR_g46364, CBR_g47108, CBR_g48234, CBR_g49333, CBR_g49636, CBR_g54444, CBR_g65209, CBR_g70955
Mixed, incl. ADP/ATP carrier protein, eukaryotic type, and Circadian regulation of translation: CBR_g79910, CBR_g21852, CBR_g48720, CBR_g882, CBR_g12060, CBR_g17668, CBR_g32487, CBR_g34027, CBR_g36809, CBR_g39562, CBR_g46364, CBR_g47108, CBR_g48234, CBR_g49333, CBR_g49636, CBR_g70955
Mixed, incl. Circadian regulation of translation, and PEBP-like superfamily: CBR_g79910, CBR_g21852, CBR_g882, CBR_g32487, CBR_g39562, CBR_g47108, CBR_g48234, CBR_g49333, CBR_g49636, CBR_g70955
Mixed, incl. Circadian regulation of translation, and Phosphatidylethanolamine-binding protein, eukaryotic: CBR_g79910, CBR_g882, CBR_g32487, CBR_g49636, CBR_g70955
Mixed, incl. CCT motif, and Tuberculosis: CBR_g32235, CBR_g3467, CBR_g4329, CBR_g12532, CBR_g30333, CBR_g34735, CBR_g50325, CBR_g66814, CBR_g4083, CBR_g8315, CBR_g16806, CBR_g20064, CBR_g21302, CBR_g23534, CBR_g26455, CBR_g28670, CBR_g30089, CBR_g30571, CBR_g34951, CBR_g37305, CBR_g37571, CBR_g37854, CBR_g39043, CBR_g39040, CBR_g40491, CBR_g42082, CBR_g45962, CBR_g51017, CBR_g57652
